Organism: Spirodela polyrhiza
Source: MapMan bin assignment (MapMan store resource 545)

Genes assigned to this bin (2):
- spipo5g0043500
- spipo5g0043600

MapMan bin: Plant reproduction > seed maturation > transcription factor (LEC)
Identifier: 28.6.2
Parent bin: Plant reproduction > seed maturation
